Organism: Lupinus albus
Source: MapMan bin assignment (PLAZA 5.0)

Genes assigned to this bin (2):
- Lalb_Chr13g0301411
- Lalb_Chr24g0401911

MapMan bin: Protein homeostasis > ubiquitin-proteasome system > ubiquitin-fold protein deconjugation > ubiquitin deconjugation > UBP deubiquitinase activities > deubiquitinase (UBP22)
Identifier: 19.2.3.1.1.7
Parent bin: Protein homeostasis > ubiquitin-proteasome system > ubiquitin-fold protein deconjugation > ubiquitin deconjugation > UBP deubiquitinase activities
